GDP-L-fucose biosynthesis via de novo pathway in Kineothrix alysoides

Class: Nucleotide-sugar biosynthesis. Proteins placed by automatic annotation (unreviewed entries).

Sub-pathway: GDP-L-fucose from GDP-alpha-D-mannose
Step 2 of 2: GDP-L-fucose synthase (EC 1.1.1.271). Genes: fcl (EDD76_104200, A0A4R1R268)
  GDP-beta-L-fucose + NADP(+) = GDP-4-dehydro-alpha-D-rhamnose + NADPH + H(+) [RHEA:18885]
